Transport, extracellular in Sphingopyxis baekryungensis DSM 16222
Subsystem of EMBL GEMs Sphingopyxis baekryungensis DSM 16222, a genome-scale metabolic model of Sphingopyxis baekryungensis DSM 16222. It holds 28 reactions and 19 genes.
The model file names no subsystems; reactions are grouped by the subsystem or pathway that their identifiers have in BiGG, VMH, KEGG or MetaCyc, so a group may be only a fragment of its pathway.

1. Acetaldehyde reversible transport
   Acetaldehyde [extracellular space] <-> Acetaldehyde [cytosol]
   Genes: none (spontaneous)

2. L alanine reversible transport via proton symport
   L-Alanine [extracellular space] + H+ [extracellular space] <-> L-Alanine [cytosol] + H+ [cytosol]
   Genes: WP_022674172.1

3. Alanine-Sodium symporter
   L-Alanine [extracellular space] + Sodium [extracellular space] -> L-Alanine [cytosol] + Sodium [cytosol]
   Genes: WP_022674172.1

4. ARGtiDF
   L-Arginine [extracellular space] <-> L-Arginine [cytosol]
   Genes: WP_022671701.1

5. Benzoate transport (diffusion)
   Benzoate [extracellular space] <-> Benzoate [cytosol]
   Genes: none (spontaneous)

6. Choline transport via proton symport
   Choline [extracellular space] + H+ [extracellular space] <-> Choline [cytosol] + H+ [cytosol]
   Genes: WP_022671900.1

7. CO2 transporter via diffusion
   CO2 [extracellular space] <-> CO2 [cytosol]
   Genes: none (spontaneous)

8. Deoxycytidine transport in via proton symport
   Deoxycytidine [extracellular space] + H+ [extracellular space] -> Deoxycytidine [cytosol] + H+ [cytosol]
   Genes: WP_022673297.1

9. D-glucose transport in via proton symport
   D-Glucose [extracellular space] + H+ [extracellular space] -> D-Glucose [cytosol] + H+ [cytosol]
   Genes: WP_028971027.1

10. Glycine reversible transport via proton symport
   Glycine [extracellular space] + H+ [extracellular space] <-> Glycine [cytosol] + H+ [cytosol]
   Genes: WP_022674172.1

11. H2O transport via diffusion
   H2O [extracellular space] <-> H2O [cytosol]
   Genes: none (spontaneous)

12. H2St
   Hydrogen sulfide [extracellular space] <-> Hydrogen sulfide [cytosol]
   Genes: none (spontaneous)

13. Hypoxanthine transport
   Hypoxanthine [extracellular space] <-> Hypoxanthine [cytosol]

14. L-idonate transport via proton symport, reversible, EC 3.6.3
   H+ [extracellular space] + L-Idonate [extracellular space] <-> H+ [cytosol] + L-Idonate [cytosol]

15. Potassium reversible transport  via proton symport
   H+ [extracellular space] + Potassium [extracellular space] -> H+ [cytosol] + Potassium [cytosol]
   Genes: WP_084489217.1 or (WP_028971405.1 and WP_084489217.1)

16. Lactose transport via proton symport
   H+ [extracellular space] + Lactose [extracellular space] <-> H+ [cytosol] + Lactose [cytosol]

17. LYStiDF
   L-Lysine [extracellular space] <-> L-Lysine [cytosol]
   Genes: WP_022671701.1

18. Sodium proton antiporter  HNA is 11
   Sodium [cytosol] + H+ [extracellular space] -> H+ [cytosol] + Sodium [extracellular space]
   Genes: WP_022672125.1 or WP_022672126.1 or WP_022672128.1 or WP_022672129.1 or WP_022674236.1 or WP_051137194.1

19. Ammonia reversible transport
   Ammonium [extracellular space] <-> Ammonium [cytosol]
   Genes: WP_022673982.1 (can also be spontaneous)

20. O2 transport  diffusion
   O2 [extracellular space] <-> O2 [cytosol]
   Genes: none (spontaneous)

21. Ornithine transport via diffusion
   Ornithine [extracellular space] <-> Ornithine [cytosol]
   Genes: WP_022671701.1

22. Phosphate reversible transport via symport
   H+ [extracellular space] + Phosphate [extracellular space] <-> H+ [cytosol] + Phosphate [cytosol]
   Genes: WP_022674459.1

23. Pantothenate reversible transport via proton symport
   H+ [extracellular space] + (R)-Pantothenate [extracellular space] <-> H+ [cytosol] + (R)-Pantothenate [cytosol]

24. L proline reversible transport via proton symport
   H+ [extracellular space] + L-Proline [extracellular space] <-> H+ [cytosol] + L-Proline [cytosol]
   Genes: WP_022672331.1 or WP_022673757.1

25. Na+/Proline-L symporter
   Sodium [extracellular space] + L-Proline [extracellular space] -> Sodium [cytosol] + L-Proline [cytosol]
   Genes: WP_022673757.1

26. SO4t4 2
   2 Sodium [extracellular space] + Sulfate [extracellular space] -> 2 Sodium [cytosol] + Sulfate [cytosol]
   Genes: WP_022674268.1

27. Spermidine transport out via proton antiport
   Spermidine [cytosol] + H+ [extracellular space] -> H+ [cytosol] + Spermidine [extracellular space]
   Genes: WP_033317270.1

28. Uridine transport in via proton symport
   H+ [extracellular space] + Uridine [extracellular space] -> H+ [cytosol] + Uridine [cytosol]
   Genes: WP_022673297.1

Genes: WP_022674172.1, WP_022671701.1, WP_022671900.1, WP_022673297.1, WP_028971027.1, WP_084489217.1, WP_028971405.1, WP_022672125.1, WP_022672126.1, WP_022672128.1, WP_022672129.1, WP_022674236.1, WP_051137194.1, WP_022673982.1, WP_022674459.1, WP_022672331.1, WP_022673757.1, WP_022674268.1, WP_033317270.1